A KEGG organism pathway
Organism: Arthrobacter agilis (Prokaryotes > Bacteria > Actinomycetota > Arthrobacter)
Genes are placed on KEGG's reference pathway by orthology. The organism may not use every step.
Only part of this genome's gene assignments is listed here.

Reactions:
* 2-Oxo-3-hydroxy-4-phosphobutanoate <=> O-Phospho-4-hydroxy-L-threonine. O-Phospho-4-hydroxy-L-threonine + 2-Oxoglutarate <=> 2-Oxo-3-hydroxy-4-phosphobutanoate + L-Glutamate (R05085, EC 2.6.1.52). Catalysed by phosphoserine aminotransferase: serC (NCTC2676_1_00507).
* Pyridoxine phosphate => Pyridoxal phosphate. Pyridoxine phosphate + Oxygen <=> Hydrogen peroxide + Pyridoxal phosphate (R00278, EC 1.4.3.5). Catalysed by pyridoxamine 5'-phosphate oxidase: pdxH (NCTC2676_1_02802).
* D-Ribose 5-phosphate + D-Glyceraldehyde 3-phosphate + L-Glutamine => Pyridoxal phosphate. D-Ribose 5-phosphate + D-Glyceraldehyde 3-phosphate + L-Glutamine <=> Pyridoxal phosphate + L-Glutamate + 3 H2O + Orthophosphate (R10089, EC 4.3.3.6). Catalysed by pyridoxal 5'-phosphate synthase pdxS subunit: pdxS (NCTC2676_1_01221); pyridoxal 5'-phosphate synthase pdxT subunit: pdxT (NCTC2676_1_01232).
* O-Phospho-4-hydroxy-L-threonine => 4-Hydroxy-L-threonine. O-Phospho-4-hydroxy-L-threonine + H2O <=> 4-Hydroxy-L-threonine + Orthophosphate (R05086, EC 4.2.3.1). Catalysed by threonine synthase: thrC (NCTC2676_1_01933).
* Pyridoxal => Pyridoxal phosphate. ATP + Pyridoxal <=> ADP + Pyridoxal phosphate (R00174, EC 2.7.1.35). Catalysed by pyridoxine kinase: pdxK (NCTC2676_1_00346).
* Pyridoxine <=> Pyridoxal. Pyridoxine + Oxygen <=> Pyridoxal + Hydrogen peroxide (R01711, EC 1.4.3.5). Catalysed by pyridoxamine 5'-phosphate oxidase: pdxH.
* Pyridoxine => Pyridoxine phosphate. ATP + Pyridoxine <=> ADP + Pyridoxine phosphate (R01909, EC 2.7.1.35). Catalysed by pyridoxine kinase: pdxK.
* Pyridoxamine phosphate => Pyridoxal phosphate. Pyridoxamine phosphate + H2O + Oxygen <=> Pyridoxal phosphate + Ammonia + Hydrogen peroxide (R00277, EC 1.4.3.5). Catalysed by pyridoxamine 5'-phosphate oxidase: pdxH.
* Pyridoxamine <=> Pyridoxal. Pyridoxamine + H2O + Oxygen <=> Pyridoxal + Ammonia + Hydrogen peroxide (R01710, EC 1.4.3.5). Catalysed by pyridoxamine 5'-phosphate oxidase: pdxH.
* Pyridoxamine => Pyridoxamine phosphate. ATP + Pyridoxamine <=> ADP + Pyridoxamine phosphate (R02493, EC 2.7.1.35). Catalysed by pyridoxine kinase: pdxK.

Name of this pathway: Vitamin B6 metabolism - Arthrobacter agilis
KEGG pathway aagi00750
Class: Metabolism > Metabolism of cofactors and vitamins

Modules complete in this genome:
* Pyridoxal phosphate biosynthesis, R5P + glyceraldehyde-3P + glutamine => pyridoxal-P (M00916)
